Lipid metabolism > glycerolipid biosynthesis > phosphatidylcholine > CTP:phosphorylcholine cytidylyltransferase
Physcomitrium patens, MapMan bin assignment (PLAZA 5.0)

Identifier: 5.2.5.3
Parent bin: Lipid metabolism > glycerolipid biosynthesis > phosphatidylcholine

Genes assigned to this bin (3):
- LOC112286684 (choline-phosphate cytidylyltransferase 2)
- LOC112289863 (choline-phosphate cytidylyltransferase 2)
- LOC112292517 (uncharacterized LOC112292517)
